AGORA2 Clostridium cochlearium NCTC13027: Phenylalanine metabolism
Organism: Clostridium cochlearium NCTC13027
8 reactions and 8 genes.

reaction | equation | compartment | EC | gene rule | PMID
DDPA: 3-deoxy-D-arabino-heptulosonate 7-phosphate synthetase | D-Erythrose 4-phosphate + H2O + Phosphoenolpyruvate => 2-Dehydro-3-deoxy-D-arabino-heptonate 7-phosphate + phosphate | cytosol | 4.1.2.15 | unknown genes and aroF [CKV72_RS06685] | -
DHQS: 3-dehydroquinate synthase | 2-Dehydro-3-deoxy-D-arabino-heptonate 7-phosphate => 3-Dehydroquinate + phosphate | cytosol | 4.2.3.4 | aroB [CKV72_RS06695] | -
DHQTi: 3-dehydroquinate dehydratase, irreversible | 3-Dehydroquinate => 3-Dehydroshikimate + H2O | cytosol | 4.2.1.10 | aroQ [CKV72_RS06585] | -
SHK3Dr: shikimate dehydrogenase | 3-Dehydroshikimate + H+ + NADPH <=> NADP+ + Shikimate | cytosol | 1.1.1.25 | aroE [CKV72_RS04260] | -
SHKK: shikimate kinase | ATP + Shikimate => ADP + H+ + Shikimate 5-phosphate | cytosol | 2.7.1.71 | CKV72_RS06590 | -
PSCVT: 3-phosphoshikimate 1-carboxyvinyltransferase | Phosphoenolpyruvate + Shikimate 5-phosphate <=> 5-O-(1-Carboxyvinyl)-3-phosphoshikimate + phosphate | cytosol | 2.5.1.19 | aroA [CKV72_RS05990] | -
CHORS: chorismate synthase | 5-O-(1-Carboxyvinyl)-3-phosphoshikimate => chorismate + phosphate | cytosol | 4.2.3.5 | aroC [CKV72_RS09025] | -
CHORM: chorismate mutase | chorismate => Prephenate | cytosol | 5.4.99.5 | aroH [CKV72_RS05445] | -

Genes: aroH, aroC, aroF, aroB, aroQ, aroA, aroE, CKV72_RS06590